AGORA2 Butyrivibrio fibrisolvens 16 4: NAD metabolism
Organism: Butyrivibrio fibrisolvens 16 4
16 reactions and 15 genes.

reaction | equation | compartment | EC | gene rule | PMID
ASPO1: L-aspartate oxidase | L-aspartate + H2O + O2 → Hydrogen peroxide + Ammonium + Oxaloacetate | cytosol | 1.4.3.16 | 657324.3.peg.267 | -
ASPO6: L-aspartate oxidase | L-aspartate + O2 → Hydrogen peroxide + H+ + Iminoaspartate | cytosol | 1.4.3.16 | 657324.3.267.peg | -
QULNS: quinolinate synthase | Dihydroxyacetone phosphate + Iminoaspartate → 2 H2O + phosphate + quinolinate(2-) | cytosol | 4.1.99.- | 657324.3.268.peg | -
NNDPR: Nicotinate-Nucleotide Diphosphorylase (Carboxylating) | 2 H+ + 5-Phospho-alpha-D-ribose 1-diphosphate + quinolinate(2-) → CO2 + Nicotinate D-ribonucleotide + Diphosphate | cytosol | 2.4.2.19 | 657324.3.266.peg | -
NNATr: Nicotinate-Nucleotide Adenylyltransferase | ATP + H+ + Nicotinate D-ribonucleotide → Deamino-NAD+ + Diphosphate | cytosol | 2.7.7.1, 2.7.7.18 | 657324.3.1681.peg | -
NADS1: NAD synthase (nh3) | ATP + Deamino-NAD+ + Ammonium → AMP + H+ + NAD+ + Diphosphate | cytosol | 6.3.1.5, 6.3.5.1 | 657324.3.2114.peg or 657324.3.2115.peg or 657324.3.282.peg | -
NADS2: NAD Synthase (Glutamine-Hydrolysing) | ATP + Deamino-NAD+ + L-glutamine + H2O → AMP + L-glutamate + H+ + NAD+ + Diphosphate | cytosol | 6.3.5.1 | 657324.3.peg.2114 and 657324.3.peg.2115 | -
NNDMBRT: Nicotinate-nucleotide dimethylbenzimidazole phosphoribosyltransferase | 5,6-Dimethylbenzimidazole + Nicotinate D-ribonucleotide → N1-(5-Phospho-alpha-D-ribosyl)-5,6-dimethylbenzimidazole + H+ + Nicotinate | cytosol | 2.4.2.21 | 657324.3.peg.1362 | -
NAPRT: NAPRTase | H+ + Nicotinate + 5-Phospho-alpha-D-ribose 1-diphosphate → Nicotinate D-ribonucleotide + Diphosphate | cytosol | 2.4.2.11 | 657324.3.peg.421 | -
NT5C: Nicotinate D-Ribonucleotide Phosphohydrolase | H2O + Nicotinate D-ribonucleotide → Nicotinate D-ribonucleoside + phosphate | cytosol | 3.1.3.-, 3.1.3.5 | 657324.3.peg.2040 | -
NP1_r: nucleotide phosphatase | H+ + Nicotinate + alpha-D-Ribose 1-phosphate ⇌ Nicotinate D-ribonucleoside + phosphate | cytosol | 2.4.2.1 | 657324.3.peg.3245 | -
r0391: Nicotinate D-Ribonucleotide:Pyrophosphate Phosphoribosyltransferase | Nicotinate D-ribonucleotide + Diphosphate ⇌ H+ + Nicotinate + 5-Phospho-alpha-D-ribose 1-diphosphate | cytosol | 2.4.2.11 | - | -
ASPO7: L-aspartate oxidase | L-aspartate + FMN → Reduced FMN + H+ + Iminoaspartate | cytosol | 1.4.3.16 | 657324.3.peg.267 | -
NADK: NAD Kinase | ATP + NAD+ → ADP + H+ + NADP+ | cytosol | 2.7.1.23 | 657324.3.peg.1463 | -
NADK2: NAD kinase (dTTP) | dTTP + NAD+ → dTDP + H+ + NADP+ | cytosol | 2.7.1.23 | 657324.3.peg.1463 | -
PNP: Purine-Nucleoside Phosphorylase | phosphate + N-Ribosylnicotinamide ⇌ H+ + Nicotinamide + alpha-D-Ribose 1-phosphate | cytosol | 2.4.2.-, 2.4.2.1 | 657324.3.peg.3245 | -